# Carbohydrate metabolism > sucrose metabolism > biosynthesis > cytosolic phosphoglucose isomerase

Organism: Triticum aestivum
Source: MapMan bin assignment (PLAZA 5.0)

Genes assigned to this bin (3):
- LOC123180029 (glucose-6-phosphate isomerase, cytosolic)
- LOC123187500 (glucose-6-phosphate isomerase, cytosolic)
- LOC780596 (glucose-6-phosphate isomerase, cytosolic)

Identifier: 3.1.2.4
Parent bin: Carbohydrate metabolism > sucrose metabolism > biosynthesis
